Pathway: Photosynthesis - antenna proteins - Magnolia sinica
KEGG pathway msin00196
Organism: Magnolia sinica (Eukaryotes > Plants > other Core angiosperms > Magnolia family)
Genes are placed on KEGG's reference pathway by orthology. The organism may not use every step.
Class: Metabolism > Energy metabolism

Genes:
* 131240320: chlorophyll a-b binding protein 6, chloroplastic [K08907]
* 131227578: photosystem I chlorophyll a/b-binding protein 6, chloroplastic [K08908]
* 131246788: chlorophyll a-b binding protein, chloroplastic [K08908]
* 131257707: chlorophyll a-b binding protein 8, chloroplastic-like [K08909]
* 131242054: chlorophyll a-b binding protein 4, chloroplastic [K08910]
* 131236349: photosystem I chlorophyll a/b-binding protein 5, chloroplastic [K08911]
* 131240782: chlorophyll a-b binding protein of LHCII type 1-like [K08912]
* 131240783: chlorophyll a-b binding protein of LHCII type 1 [K08912]
* 131245636: chlorophyll a-b binding protein of LHCII type 1-like [K08912]
* 131245640: chlorophyll a-b binding protein of LHCII type 1-like [K08912]
* 131245641: chlorophyll a-b binding protein of LHCII type 1-like [K08912]
* 131239095: uncharacterized protein LOC131239095 [K08912]
* 131219509: chlorophyll a-b binding protein 5, chloroplastic-like [K08913]
* 131229868: chlorophyll a-b binding protein 5, chloroplastic [K08913]
* 131236442: chlorophyll a-b binding protein 3, chloroplastic [K08914]
* 131252539: chlorophyll a-b binding protein CP29.2, chloroplastic-like [K08915]
* 131242723: chlorophyll a-b binding protein CP26, chloroplastic [K08916]
* 131257865: chlorophyll a-b binding protein CP24 10A, chloroplastic [K08917]
* 131222328: chlorophyll a-b binding protein 7, chloroplastic [K14172]
